Organism: Haloferax volcanii DS2, genome GCF_000025685.1 (Euryarchaeota); 11 of 12 orthologous groups of one pathway present.

- ArgA, N-acetylglutamate synthase (COG1246; EC 2.3.1.1): HVO_RS12315 (WP_004041468.1, 193 aa)
- ArgB, N-acetylglutamate kinase (COG0548; EC 2.7.2.8): HVO_RS04915 (WP_004045050.1, 327 aa)
- ArgC, N-acetyl-gamma-glutamylphosphate reductase (COG0002; EC 1.2.1.38): HVO_RS04920 (WP_004045051.1, 347 aa)
- ArgD, Acetylornithine aminotransferase (COG0160; EC 2.6.1.11): HVO_RS00220 (WP_004041108.1, 459 aa), HVO_RS00335 (WP_004041085.1, 436 aa), HVO_RS01250 (WP_004041281.1, 459 aa), HVO_RS01270 (WP_004041277.1, 454 aa), HVO_RS14755 (WP_004041975.1, 441 aa), HVO_RS18580 (WP_004044687.1, 450 aa)
- ArgD, Acetylornithine aminotransferase (COG4992; EC 2.6.1.11;EC 2.6.1.17): HVO_RS04910 (WP_004045048.1, 378 aa)
- ArgE, Acetylornithine deacetylase (COG0624; EC 3.5.1.16): HVO_RS00010 (WP_004041151.1, 385 aa), HVO_RS01475 (WP_004041234.1, 439 aa), HVO_RS03165 (WP_004043210.1, 410 aa), HVO_RS03380 (WP_004043253.1, 415 aa), HVO_RS04690 (WP_004040987.1, 449 aa), HVO_RS04905 (WP_004045045.1, 381 aa), HVO_RS06710 (WP_004044505.1, 364 aa), HVO_RS09965 (WP_004043842.1, 365 aa), HVO_RS13275 (WP_004041663.1, 414 aa), HVO_RS14930 (WP_004042012.1, 418 aa)
- CarA, Carbamoylphosphate synthase small subunit (COG0505; EC 6.3.5.5): HVO_RS16800 (WP_004042483.1, 360 aa)
- CarB, Carbamoylphosphate synthase large subunit (COG0458; EC 6.3.5.5): HVO_RS16065 (WP_004042250.1, 1082 aa)
- ArgF, Ornithine carbamoyltransferase (COG0078; EC 2.1.3.3): HVO_RS04900 (WP_004045044.1, 299 aa)
- ArgG, Argininosuccinate synthase (COG0137; EC 6.3.4.5): HVO_RS04940 (WP_004045062.1, 405 aa)
- ArgH, Argininosuccinate lyase (COG0165; EC 4.3.2.1): HVO_RS04935 (WP_004045061.1, 488 aa)
Not found in this genome: ArgJ (COG1364)

Pathway or system: Arginine biosynthesis.
